Histidine metabolism - Myxococcus stipitatus
KEGG pathway msd00340
Organism: Myxococcus stipitatus (Prokaryotes > Bacteria > Myxococcota > Myxococcus)
The steps and any description are KEGG's general ones. This genome's genes are matched to them by orthology.
Only part of this genome's gene assignments is listed here.
Class: Metabolism > Amino acid metabolism

## Reactions
L-Histidinol phosphate => L-Histidinol. L-Histidinol phosphate + H2O <=> L-Histidinol + Orthophosphate (R03013, EC 3.1.3.15). Catalysed by histidinol-phosphatase: MYSTI_03727.
L-Histidine => Urocanate. L-Histidine <=> Urocanate + Ammonia (R01168, EC 4.3.1.3). Catalysed by histidine ammonia-lyase: MYSTI_03306.
L-Glutamate + L-Cysteine => gamma-L-Glutamyl-L-cysteine. ATP + L-Glutamate + L-Cysteine <=> ADP + Orthophosphate + gamma-L-Glutamyl-L-cysteine (R00894, EC 6.3.2.2). Catalysed by glutamate---cysteine ligase: MYSTI_06398.
gamma-L-Glutamyl-L-cysteine + Hercynine => gamma-L-Glutamyl-S-(hercyn-2-yl)-L-cysteine S-oxide. Hercynine + gamma-L-Glutamyl-L-cysteine + Oxygen <=> gamma-L-Glutamyl-S-(hercyn-2-yl)-L-cysteine S-oxide + H2O (R11013, EC 1.14.99.50). Catalysed by gamma-glutamyl hercynylcysteine S-oxide synthase: MYSTI_08112.
Imidazole-4-acetaldehyde => Imidazole-4-acetate. Imidazole-4-acetaldehyde + NAD+ + H2O <=> Imidazole-4-acetate + NADH + H+ (R04065, EC 1.2.1.3). Catalysed by aldehyde dehydrogenase (NAD+): MYSTI_00631, MYSTI_00632, MYSTI_06222.

## Modules complete in this genome
Histidine biosynthesis, PRPP => histidine (M00026)
